Pathway: Styrene degradation - Salipiger profundus
KEGG pathway tpro00643
Organism: Salipiger profundus (Prokaryotes > Bacteria > Alphaproteobacteria > Salipiger)
Derived from the reference map by orthology, which does not show that the pathway is active here.
Class: Metabolism > Xenobiotics biodegradation and metabolism

## Reactions
  Acrylamide => Acrylic acid. Acrylic acid + Ammonia <=> Acrylamide + H2O (R05551, EC 3.5.1.4). Catalysed by amidase: Ga0080559_TMP3241, Ga0080559_TMP3587, Ga0080559_TMP3594, Ga0080559_TMP3601.
  2-Phenylacetamide => Phenylacetic acid. 2-Phenylacetamide + H2O <=> Phenylacetic acid + Ammonia (R02540, EC 3.5.1.4). Catalysed by amidase: Ga0080559_TMP3241, Ga0080559_TMP3587, Ga0080559_TMP3594, Ga0080559_TMP3601.
